Organism: Bacteroides massiliensis
Category: Metabolite Pathway / Metabolic
Propagated by homology from SMP0000815

## Reactions among these elements
1. L-Glutamic γ-semialdehyde <=> 1-Pyrroline-5-carboxylic acid

## Compounds and other labels in the diagram
1-Pyrroline-5-carboxylic acid; Adenosine diphosphate; Adenosine triphosphate; Hydrogen Ion; L-Glutamic acid; L-Glutamic acid 5-phosphate; L-Glutamic γ-semialdehyde; L-Proline; NAD; NADH; NADP; NADPH; Phosphate; Ubiquinol-1; Ubiquinone-1; Water

## Description
The creation of L-proline in E. coli starts with L-glutamic acid being phosphorylated through an ATP driven glutamate 5-kinase resulting in a L-glutamic acid 5-phosphate. This compound is then reduced through an NADPH driven gamma glutamyl phosphate reductase resulting in the release of a phosphate, an NADP and a L-glutamic gamma-semialdehyde. L-glutamic gamma-semialdehyde is dehydrated spontaneously, resulting in a release of water,hydrogen ion and 1-Pyrroline-5-carboxylic acid. The latter compound is reduced by an NADPH driven pyrroline-5-carboxylate reductase which is then reduced to L-proline. L-proline works as a repressor of the pyrroline-5-carboxylate reductase enzyme and glutamate 5-kinase. Three genetic loci, proA, proB and proC control the biosynthesis of L-proline in E. coli.The pathway begins with a reaction that is catalyzed by γ-glutamyl kinase, which is encoded by proB. Next, NADPH-dependent reduction of γ-glutamyl phosphate to glutamate-5-semialdehyde, occurs through catalyzation by glutamate-5-semialdehyde dehydrogenase, encoded by proA. Following this, both enzymes join together in a multimeric bi-functional enzyme complex called γ-glutamyl kinase-GP-reductase multienzyme complex. This formation is thought to protect the highly labile glutamyl phosphate from the antagonistic nucleophilic and aqueous environment found in the cell. Finally, NADPH-dependent pyrroline-5-carboxylate reductase encoded by proC catalyzes the reduction of pyrroline 5-carboxylate into L-proline. Proline is metabolized in E. coli by returning to the form of L-glutamate, which is then degraded to α-ketoglutarate,which serves as an intermediary of the TCA cycle. Interestingly enough, L-glutamate, the obligate intermediate of the proline degradation pathway, is not able to serve as an outright source of carbon and energy for E. coli, because the rate at which glutamate transport supplies exogenous glutamate is not adequate. The process by which proline is turned into L-glutamate starts with L-proline interacting with ubiquinone through a bifunctional protein putA resulting in an ubiquinol, a hydrogen ion and a 1-pyrroline-5-carboxylic acid. The latter compound is then hydrated spontaneously resulting in a L-glutamic gamma-semialdehyde. This compound is then processed by interacting with water through an NAD driven bifunctional protein putA resulting in a hydrogen ion, NADH and L-glutamic acid.

Pathway: Proline Metabolism (SMP0387054, PW395823)